Pathway: Bacterial secretion system - Methylocystis parvus
KEGG pathway mpar03070
Organism: Methylocystis parvus (Prokaryotes > Bacteria > Alphaproteobacteria > Methylocystis)
The steps and any description are KEGG's general ones. This genome's genes are matched to them by orthology.
Only part of this genome's gene assignments is listed here.
Class: Environmental Information Processing > Membrane transport

## Genes
- gspD (F7D14_00255): general secretion pathway protein D [K02453]
- F7D14_00285: type II/IV secretion system protein [K02454; EC 7.4.2.8]
- gspG (F7D14_00245): general secretion pathway protein G [K02456]
- gspH (F7D14_00275): general secretion pathway protein H [K02457]
- secA (F7D14_02670): preprotein translocase subunit SecA [K03070; EC 7.4.2.8]
- secB (F7D14_06050): preprotein translocase subunit SecB [K03071]
- secE (F7D14_03875): preprotein translocase subunit SecE [K03073]
- secG (F7D14_03500): preprotein translocase subunit SecG [K03075]
- secY (F7D14_09530): preprotein translocase subunit SecY [K03076]
- F7D14_06345: signal recognition particle protein [K03106; EC 3.6.5.4]
- ftsY (F7D14_13795): fused signal recognition particle receptor [K03110]
- tatC (F7D14_18095): sec-independent protein translocase protein TatC [K03118]
- virB11 (F7D14_19605): P-type DNA transfer ATPase VirB11 [K03196; EC 7.4.2.8]
- virB11 (F7D14_20910): P-type DNA transfer ATPase VirB11 [K03196; EC 7.4.2.8]
- F7D14_19640: VirB4 family type IV secretion/conjugal transfer ATPase [K03199; EC 7.4.2.8]
- F7D14_20870: VirB4 family type IV secretion/conjugal transfer ATPase [K03199; EC 7.4.2.8]
- F7D14_19615: type IV secretion system protein VirB9 [K03204]
- virB9 (F7D14_20900): type IV secretion system protein VirB9 [K03204]
- F7D14_07165: conjugal transfer protein TraG [K03205; EC 7.4.2.8]
- F7D14_19600: type IV secretory system conjugative DNA transfer family protein [K03205; EC 7.4.2.8]
- F7D14_19980: conjugal transfer protein TraG [K03205; EC 7.4.2.8]
- F7D14_20915: type IV secretory system conjugative DNA transfer family protein [K03205; EC 7.4.2.8]
- yajC (F7D14_19475): preprotein translocase subunit YajC [K03210]
- yidC (F7D14_12230): membrane protein insertase YidC [K03217]
- secD (F7D14_19480): SecD/SecF fusion protein [K12257]
